Pinene, camphor and geraniol degradation - Mycolicibacterium arabiense
KEGG pathway marz00907
Organism: Mycolicibacterium arabiense (Prokaryotes > Bacteria > Actinomycetota > Mycolicibacterium)
Genes are placed on KEGG's reference pathway by orthology. The organism may not use every step.
Class: Metabolism > Metabolism of terpenoids and polyketides

## Reactions
  3-Hydroxy-3-(4-methylpent-3-en-1-yl)glutaryl-CoA => 7-Methyl-3-oxo-6-octenoyl-CoA. 3-Hydroxy-3-(4-methylpent-3-en-1-yl)glutaryl-CoA <=> 7-Methyl-3-oxo-6-octenoyl-CoA + Acetate (R08090, EC 4.1.3.4). Catalysed by hydroxymethylglutaryl-CoA lyase: MARA_22730.
  7-Methyl-3-oxo-6-octenoyl-CoA => 5-Methylhex-4-enoyl-CoA. 7-Methyl-3-oxo-6-octenoyl-CoA + CoA <=> 5-Methylhex-4-enoyl-CoA + Acetyl-CoA (R08091, EC 2.3.1.16). Catalysed by acetyl-CoA acyltransferase: MARA_14490, fadA6 (MARA_47610), MARA_47750, ltp1 (MARA_53800), MARA_54580, MARA_58000.
  (2E)-5-Methylhexa-2,4-dienoyl-CoA => 3-Hydroxy-5-methylhex-4-enoyl-CoA. (2E)-5-Methylhexa-2,4-dienoyl-CoA + H2O <=> 3-Hydroxy-5-methylhex-4-enoyl-CoA (R08093, EC 4.2.1.17). Catalysed by enoyl-CoA hydratase: MARA_13340, MARA_19960, MARA_53920, MARA_58900; 3-hydroxyacyl-CoA dehydrogenase / enoyl-CoA hydratase / 3-hydroxybutyryl-CoA epimerase: MARA_50150.
  3-Hydroxy-5-methylhex-4-enoyl-CoA => 5-Methyl-3-oxo-4-hexenoyl-CoA. 3-Hydroxy-5-methylhex-4-enoyl-CoA + NAD+ <=> 5-Methyl-3-oxo-4-hexenoyl-CoA + NADH + H+ (R08094, EC 1.1.1.35). Catalysed by 3-hydroxyacyl-CoA dehydrogenase / enoyl-CoA hydratase / 3-hydroxybutyryl-CoA epimerase: MARA_50150.
  5-Methyl-3-oxo-4-hexenoyl-CoA => 3-Methylcrotonyl-CoA. 5-Methyl-3-oxo-4-hexenoyl-CoA + CoA <=> 3-Methylcrotonyl-CoA + Acetyl-CoA (R08095, EC 2.3.1.16). Catalysed by acetyl-CoA acyltransferase: MARA_14490, fadA6, MARA_47750, ltp1, MARA_54580, MARA_58000.
  cis-2-Methyl-5-isopropylhexa-2,5-dienoyl-CoA => 3-Hydroxy-2,6-dimethyl-5-methylene-heptanoyl-CoA. cis-2-Methyl-5-isopropylhexa-2,5-dienoyl-CoA + H2O <=> 3-Hydroxy-2,6-dimethyl-5-methylene-heptanoyl-CoA (R06411, EC 4.2.1.17). Catalysed by enoyl-CoA hydratase: MARA_13340, MARA_19960, MARA_53920, MARA_58900; 3-hydroxyacyl-CoA dehydrogenase / enoyl-CoA hydratase / 3-hydroxybutyryl-CoA epimerase: MARA_50150.
  trans-2-Methyl-5-isopropylhexa-2,5-dienoyl-CoA => 3-Hydroxy-2,6-dimethyl-5-methylene-heptanoyl-CoA. trans-2-Methyl-5-isopropylhexa-2,5-dienoyl-CoA + H2O <=> 3-Hydroxy-2,6-dimethyl-5-methylene-heptanoyl-CoA (R06412, EC 4.2.1.17). Catalysed by enoyl-CoA hydratase: MARA_13340, MARA_19960, MARA_53920, MARA_58900; 3-hydroxyacyl-CoA dehydrogenase / enoyl-CoA hydratase / 3-hydroxybutyryl-CoA epimerase: MARA_50150.
  Links (R)-(+)-Citronellal and Citronellate. (R)-(+)-Citronellal + NAD+ + H2O <=> Citronellate + NADH + H+ (R08087, EC 1.2.1.-). Catalysed by citronellol/citronellal dehydrogenase: MARA_23750, MARA_29860, MARA_57430, MARA_57530.
  Links (S)-(-)-Citronellal and Citronellate. (S)-(-)-Citronellal + NAD+ + H2O <=> Citronellate + NADH + H+ (R08096, EC 1.2.1.-). Catalysed by citronellol/citronellal dehydrogenase: MARA_23750, MARA_29860, MARA_57430, MARA_57530.
  Links beta-Citronellol and (R)-(+)-Citronellal. beta-Citronellol + NAD+ <=> (R)-(+)-Citronellal + NADH + H+ (R10125, EC 1.1.1.-). Catalysed by citronellol/citronellal dehydrogenase: MARA_23750, MARA_29860, MARA_57430, MARA_57530.
  Links (-)-Citronellol and (S)-(-)-Citronellal. (-)-Citronellol + NAD+ <=> (S)-(-)-Citronellal + NADH + H+ (R10126, EC 1.1.1.-). Catalysed by citronellol/citronellal dehydrogenase: MARA_23750, MARA_29860, MARA_57430, MARA_57530.
